Organism: Lawsonella clevelandensis X1698, genome GCF_001281505.1 (Actinomycetota); 6 of 24 orthologous groups of one pathway present.

- CysG, Uroporphyrinogen-III C-methyltransferase (COG0007; EC 2.1.1.107): AL705_RS01085 (WP_053961440.1, 259 aa)
  uroporphyrinogen III + 2 S-adenosyl-L-methionine = precorrin-2 + 2 S-adenosyl-L-homocysteine + H(+)
- CobF, Precorrin-2 methylase (COG2243; EC 2.1.1.130): AL705_RS02320 (WP_237023753.1, 227 aa), AL705_RS09060 (WP_172621812.1, 74 aa), AL705_RS09065 (WP_053961276.1, 443 aa)
  precorrin-2 + S-adenosyl-L-methionine = precorrin-3A + S-adenosyl-L-homocysteine + H(+)
- CobJ, Precorrin-3B methylase (COG1010; EC 2.1.1.131): AL705_RS09065 (WP_053961276.1, 443 aa)
  precorrin-3B + S-adenosyl-L-methionine = precorrin-4 + S-adenosyl-L-homocysteine + 3 H(+)
- CobB, Cobyrinic acid a,c-diamide synthase (COG1797; EC 6.3.5.9;EC6.3.5.11): AL705_RS01090 (WP_053961441.1, 237 aa)
  hydrogenobyrinate + 2 L-glutamine + 2 ATP + 2 H2O = hydrogenobyrinate a,c-diamide + 2 L-glutamate + 2 ADP + 2 phosphate + 2 H(+); cob(II)yrinate + 2 L-glutamine + 2 ATP + 2 H2O = cob(II)yrinate a,c diamide + 2 L-glutamate + 2 ADP + 2 phosphate + 2 H(+)
- CobQ, Cobyric acid synthase (COG1492; EC 6.3.5.10): AL705_RS01115 (WP_053961445.1, 200 aa)
  adenosylcob(III)yrinate a,c-diamide + 4 L-glutamine + 4 ATP + 4 H2O = adenosylcob(III)yrate + 4 L-glutamate + 4 ADP + 4 phosphate + 4 H(+)
- CobS, Cobalamin synthase CobS (adenosylcobinamide-GDP ribazoletransferase) (COG0368; EC 2.7.8.26): AL705_RS07580 (WP_053962492.1, 264 aa)
  (1) alpha-ribazole + adenosylcob(III)inamide-GDP = adenosylcob(III)alamin + GMP + H(+). (2) alpha-ribazole 5'-phosphate + adenosylcob(III)inamide-GDP = adenosylcob(III)alamin 5'-phosphate + GMP + H(+)
Not found in this genome: CobM (COG2875), CobK (COG2099), CobL (COG2241), CobL (COG2242), CobH (COG2082), CobN (COG1429), CobT2 (COG4547), BtuR (COG2109), PduO (COG2096), CbiB (COG1270), CobY (COG2266), CobU (COG2087), CbiK (COG4822), SirB (COG2138), CbiG (COG2073), CbiD (COG1903), CobT (COG2038), CbiZ (COG1865)

Pathway or system: Cobalamine/B12 biosynthesis.
